A KEGG organism pathway
Organism: Mycobacterium avium 104 (Prokaryotes > Bacteria > Actinomycetota > Mycobacterium)
The steps and any description are KEGG's general ones. This genome's genes are matched to them by orthology.

## Reactions
- E-Phenylitaconyl-CoA => (2S)-[(R)-Hydroxy(phenyl)methyl]succinyl-CoA. E-Phenylitaconyl-CoA + H2O <=> (2S)-[(R)-Hydroxy(phenyl)methyl]succinyl-CoA (R05599, EC 4.2.1.180). Catalysed by (E)-benzylidenesuccinyl-CoA hydratase: MAV_1898, MAV_2609, MAV_2740.
- 3-Chloro-2-methyldienelactone => 3-Chloro-2-methylmaleylacetate. 3-Chloro-2-methyldienelactone + H2O <=> 3-Chloro-2-methylmaleylacetate (R09220, EC 3.1.1.45). Catalysed by carboxymethylenebutenolidase: MAV_0487, MAV_2443, MAV_3654.
- 2-Chloro-5-methyl-cis-dienelactone => 2-Chloro-5-methylmaleylacetate. 2-Chloro-5-methyl-cis-dienelactone + H2O <=> 2-Chloro-5-methylmaleylacetate (R09222, EC 3.1.1.45). Catalysed by carboxymethylenebutenolidase: MAV_0487, MAV_2443, MAV_3654.

The pathway described above: Toluene degradation - Mycobacterium avium 104
KEGG pathway mav00623
Class: Metabolism > Xenobiotics biodegradation and metabolism
